Pathway: Monobactam biosynthesis - Sphingomonas donggukensis
KEGG pathway sdon00261
Organism: Sphingomonas donggukensis (Prokaryotes > Bacteria > Alphaproteobacteria > Sphingomonas)
The steps and any description are KEGG's general ones. This genome's genes are matched to them by orthology.
Class: Metabolism > Biosynthesis of other secondary metabolites

[Reactions]
  L-Aspartate => 4-Phospho-L-aspartate. ATP + L-Aspartate <=> ADP + 4-Phospho-L-aspartate (R00480, EC 2.7.2.4). Catalysed by aspartate kinase: M9980_12935.
  Sulfate => Adenylyl sulfate. ATP + Sulfate <=> Diphosphate + Adenylyl sulfate (R00529, EC 2.7.7.4). Catalysed by bifunctional enzyme CysN/CysC: cysN (M9980_07005); sulfate adenylyltransferase subunit 2: cysD (M9980_07010).
  Pyruvate + L-Aspartate 4-semialdehyde => (2S,4S)-4-Hydroxy-2,3,4,5-tetrahydrodipicolinate. L-Aspartate 4-semialdehyde + Pyruvate <=> (2S,4S)-4-Hydroxy-2,3,4,5-tetrahydrodipicolinate + H2O (R10147, EC 4.3.3.7). Catalysed by 4-hydroxy-tetrahydrodipicolinate synthase: dapA (M9980_05395).
  (2S,4S)-4-Hydroxy-2,3,4,5-tetrahydrodipicolinate => 2,3,4,5-Tetrahydrodipicolinate. 2,3,4,5-Tetrahydrodipicolinate + NAD+ + H2O <=> (2S,4S)-4-Hydroxy-2,3,4,5-tetrahydrodipicolinate + NADH + H+ (R04198, EC 1.17.1.8). Catalysed by 4-hydroxy-tetrahydrodipicolinate reductase: dapB (M9980_12755).
  (2S,4S)-4-Hydroxy-2,3,4,5-tetrahydrodipicolinate => 2,3,4,5-Tetrahydrodipicolinate. 2,3,4,5-Tetrahydrodipicolinate + NADP+ + H2O <=> (2S,4S)-4-Hydroxy-2,3,4,5-tetrahydrodipicolinate + NADPH + H+ (R04199, EC 1.17.1.8). Catalysed by 4-hydroxy-tetrahydrodipicolinate reductase: dapB.

[Other genes on the map]
  M9980_05810: aspartate-semialdehyde dehydrogenase [K00133; EC 1.2.1.11]
